Organism: Halomonas shengliensis. Proteins placed by automatic annotation (unreviewed entries).

Member: phosphogluconate dehydratase (EC 4.2.1.12). Genes: edd (SAMN04487957_101296, A0A1H0D7G2)
  6-phospho-D-gluconate = 2-dehydro-3-deoxy-6-phospho-D-gluconate + H2O [RHEA:17277]

Pathway: Entner-Doudoroff pathway (carbohydrate metabolism) in Halomonas shengliensis.
